Organism: Elaeis guineensis
Source: MapMan bin assignment (PLAZA 5.0)

Genes assigned to this bin (4):
p5.00_sc00039_p0015, p5.00_sc00074_p0050, p5.00_sc00249_p0005, p5.00_sc00220_p0014

MapMan bin: RNA biosynthesis > RNA polymerase II-dependent transcription > transcription termination > R-loop removal > R-loop reader protein (ALBA1/2)
Identifier: 15.3.6.2.1
Parent bin: RNA biosynthesis > RNA polymerase II-dependent transcription > transcription termination > R-loop removal
